Shigella flexneri 5 str. 8401
=============================

Carbohydrate-active enzymes of this genome, by CAZy family (locus or protein name [GenBank protein]).
Taxonomy ID: 373384
Lineage: cellular organisms; Bacteria; Pseudomonadati; Pseudomonadota; Gammaproteobacteria; Enterobacterales; Enterobacteriaceae; Shigella; Shigella flexneri; Shigella flexneri 5
Glycoside Hydrolases (GH) in 44 proteins; GlycosylTransferases (GT) in 38 proteins; Carbohydrate Esterases (CE) in 3 proteins; Carbohydrate-Binding Modules (CBM) in 8 proteins

GH1
  SFV_2789 (AscB) [ABF04874.1]
  SFV_2949 (BglA) (fragment) [ABF05019.1]
  SFV_3786 (BglB) [ABF05799.1]
GH2
  SFV_1633 (UidA) [ABF03805.1]
  SFV_3117 (EbgA) [ABF05175.1]
GH3
  SFV_1127 (YcfO) [ABF03336.1]
  SFV_2208 (BglX) [ABF04326.1]
GH4
  SFV_1486 (CelF) [ABF03672.1]
  SFV_4111 (MelA) [ABF06097.1]
GH8
  SFV_3557 (YhjM) [ABF05589.1]
GH13
  SFV_1971 (AmyA) [ABF04115.1]
  SFV_3969 (MalS) [ABF05977.1]
  SFV_4252 (TreC) [ABF06234.1]
GH23
  SFV_0230 [ABF02506.1]
  SFV_1200 (MltE) [ABF03407.1]
  SFV_2606 (YfhD) [ABF04703.1]
  SFV_3022 (MltC) [ABF05091.1]
  SFV_4426 (SlT) [ABF06395.1]
GH23+CBM50+CBM50
  SFV_0195 (DniR) [ABF02473.1]
GH24
  SFV_0212 [ABF02488.1]
  SFV_0726 (YbcS) [ABF02965.1]
  SFV_2706 [ABF04793.1]
GH25
  SFV_2157 (YegX) [ABF04278.1]
GH31
  SFV_3621 (YihQ) [ABF05651.1]
  SFV_3873 [ABF05881.1]
GH32
  SFV_2422 [ABF04531.1]
GH37
  SFV_1211 (TreA) [ABF03417.1]
  SFV_3570 (TreF) [ABF05601.1]
GH38
  SFV_0604 (YbgG) [ABF02857.1]
GH65
  SFV_1332 (YcjT) [ABF03531.1]
GH73
  SFV_1103 (FlgJ) [ABF03313.1]
  SFV_3970 (BaX) [ABF05978.1]
GH77
  SFV_3424 (MalQ) [ABF05466.1]
GH102
  SFV_2892 (MltA) [ABF04968.1]
GH103
  SFV_2804 (MltB) [ABF04888.1]
GH104
  SFV_0279 (fragment) [ABF02555.1]
GH127
  SFV_3953 [ABF05961.1]
GH186
  SFV_1060 (MdoG) [ABF03271.1]
  SFV_1781 (YdcG) [ABF03944.1]
GHnc
  ORF [ABF02769.1]
  SFV_1117 (YceG) [ABF03326.1]
GT2
  SFV_0257 (GtrB) [ABF02533.1]
  SFV_1033 (YcdQ) [ABF03251.1]
  SFV_1061 (MdoH) [ABF03272.1]
  SFV_2092 (RfbG) [ABF04219.1]
  SFV_2093 (RfbF) (fragment) [ABF04220.1]
  SFV_2114 (WcaE) (possible fragment) [ABF04239.1]
  SFV_2118 (WcaA) [ABF04243.1]
  SFV_2324 [ABF04436.1]
  SFV_3913 (YibD) (fragment) [ABF05921.1]
  SFV_2112 (fragment) [ABF04237.1]
GT4
  SFV_2101 (WcaL) [ABF04227.1]
  SFV_2107 (WcaI) [ABF04232.1]
  SFV_3900 (WaaG) [ABF05908.1]
  SFV_3905 (WaaD) [ABF05913.1]
GT5
  SFV_3438 (GlgA) [ABF05480.1]
GT8
  SFV_3902 (WaaL) [ABF05910.1]
  SFV_3904 (WaaJ) [ABF05912.1]
GT9
  SFV_3899 [ABF05907.1]
  SFV_3907 (WaaC) [ABF05915.1]
  SFV_3908 (WaaF) [ABF05916.1]
GT19
  SFV_0165 (LpxB) [ABF02449.1]
GT26
  SFV_3709 (WecG) [ABF05730.1]
GT28
  SFV_0083 (MurG) [ABF02369.1]
GT30
  SFV_3896 (KdtA) [ABF05904.1]
GT35
  SFV_3425 (MalP) [ABF05467.1]
  SFV_3437 (GlgP) [ABF05479.1]
GT51
  SFV_0134 (MrcB) [ABF02419.1]
  SFV_2566 (PbpC) (fragment) [ABF04665.1]
  SFV_3401 (MrcA) [ABF05443.1]
GT56
  SFV_3711 (YifM) [ABF05732.1]
GT83
  SFV_2327 (fragment) [ABF04439.1]
GT119
  SFV_0692 (MrdB) [ABF02932.1]
  SFV_0082 (FtsW) [ABF02368.1]
GT120
  SFV_3710 (WecF) [ABF05731.1]
GT121
  SFV_3906 (WaaI) [ABF05914.1]
GT126
  SFV_2091 (RfC) [ABF04218.1]
GTnc
  SFV_2116 (WcaC) [ABF04241.1]
  SFV_0256 (GtrV) [ABF02532.1]
CE8
  SFV_0755 (YbhC) [ABF02988.1]
CE9
  SFV_0654 (NagA) [ABF02901.1]
CE11
  SFV_0089 (LpxC) [ABF02375.1]
CBM34+GH13
  SFV_0368 (MalZ) [ABF02641.1]
CBM48+GH13
  SFV_3440 (GlgX) [ABF05482.1]
  SFV_3441 (GlgB) [ABF05483.1]
CBM50
  SFV_2838 (YgaU) [ABF04917.1]
  SFV_2928 [ABF04999.1]
  SFV_2756 [ABF04842.1]
  SFV_1858 (YebA) [ABF04015.1]